Organism: Neoundibacterium piscinae. Proteins placed by automatic annotation (unreviewed entries).

Sub-pathway: D-glyceraldehyde 3-phosphate and glycerone phosphate from D-glucose
Step 2 of 4: glucose-6-phosphate isomerase (EC 5.3.1.9). Genes: pgi (EJG51_006700, A0A6M4A2S3), pgi (EJG51_016155, A0A6M4A757)
  alpha-D-glucose 6-phosphate = beta-D-fructose 6-phosphate [RHEA:11816]
Step 3 of 4: diphosphate--fructose-6-phosphate 1-phosphotransferase (EC 2.7.1.90). Genes: pfp (EJG51_014210, A0A6M4A797)
  beta-D-fructose 6-phosphate + diphosphate = beta-D-fructose 1,6-bisphosphate + phosphate + H(+) [RHEA:13613]
Step 3 of 4: 6-phosphofructokinase (EC 2.7.1.11). Genes: pfkA (EJG51_009615, A0A6M4A473)
  beta-D-fructose 6-phosphate + ATP = beta-D-fructose 1,6-bisphosphate + ADP + H(+) [RHEA:16109]
Step 4 of 4: fructose-bisphosphate aldolase (EC 4.1.2.13). Genes: EJG51_006400 (A0A6M4A2G4)
  beta-D-fructose 1,6-bisphosphate = D-glyceraldehyde 3-phosphate + dihydroxyacetone phosphate [RHEA:14729]

Sub-pathway: D-glyceraldehyde 3-phosphate from glycerone phosphate
Step 1 of 1: triose-phosphate isomerase (EC 5.3.1.1). Genes: tpiA (EJG51_005760, A0A6M4A2L0)
  D-glyceraldehyde 3-phosphate = dihydroxyacetone phosphate [RHEA:18585]

Sub-pathway: pyruvate from D-glyceraldehyde 3-phosphate
Step 2 of 5: phosphoglycerate kinase (EC 2.7.2.3). Genes: pgk (EJG51_006410, A0A6M4A2X4)
  (2R)-3-phosphoglycerate + ATP = (2R)-3-phospho-glyceroyl phosphate + ADP [RHEA:14801]
Step 3 of 5: phosphoglycerate mutase (2,3-diphosphoglycerate-dependent) (EC 5.4.2.11); phosphoglycerate mutase (2,3-diphosphoglycerate-independent) (EC 5.4.2.12). Genes: gpmA (EJG51_009935, A0A6M4A596)
  (2R)-2-phosphoglycerate = (2R)-3-phosphoglycerate [RHEA:15901]
Step 4 of 5: phosphopyruvate hydratase (EC 4.2.1.11). Genes: eno (EJG51_002775, A0A6M4A1G9)
  (2R)-2-phosphoglycerate = phosphoenolpyruvate + H2O [RHEA:10164]
Step 5 of 5: pyruvate kinase (EC 2.7.1.40). Genes: pyk (EJG51_006405, A0A6M4A373)
  pyruvate + ATP = phosphoenolpyruvate + ADP + H(+) [RHEA:18157]

Pathway: glycolysis (carbohydrate degradation) in Neoundibacterium piscinae.
